L-leucine biosynthesis in Brevibacillus antibioticus

Class: Amino-acid biosynthesis. Proteins placed by automatic annotation (unreviewed entries).

Sub-pathway: L-leucine from 3-methyl-2-oxobutanoate
Step 1 of 4: 2-isopropylmalate synthase (EC 2.3.3.13). Genes: leuA (E8L90_14750, A0A4U2Y7R1)
  3-methyl-2-oxobutanoate + acetyl-CoA + H2O = (2S)-2-isopropylmalate + CoA + H(+) [RHEA:21524]
Step 2 of 4: 3-isopropylmalate dehydratase (EC 4.2.1.33). Genes: leuD (E8L90_10060, A0A4U2Y5C5), leuC (E8L90_10055, A0A4U2Y6J3)
  (2R,3S)-3-isopropylmalate = (2S)-2-isopropylmalate [RHEA:32287]
Step 3 of 4: 3-isopropylmalate dehydrogenase (EC 1.1.1.85). Genes: leuB (E8L90_14745, A0A4U2Y7M8)
  (2R,3S)-3-isopropylmalate + NAD(+) = 4-methyl-2-oxopentanoate + CO2 + NADH [RHEA:32271]
Step 4 of 4: branched-chain-amino-acid transaminase (EC 2.6.1.42). Genes: E8L90_14920 (A0A4U2Y7Q7)
  L-valine + 2-oxoglutarate = 3-methyl-2-oxobutanoate + L-glutamate [RHEA:24813]
  L-isoleucine + 2-oxoglutarate = (S)-3-methyl-2-oxopentanoate + L-glutamate [RHEA:24801]
  L-leucine + 2-oxoglutarate = 4-methyl-2-oxopentanoate + L-glutamate [RHEA:18321]

Not placed at a step:
Other members. Genes: E8L90_17805 (A0A4U2Y908)
